# Nucleotide excision repair - Mycolicibacterium rhodesiae
KEGG pathway mrh03420
Organism: Mycolicibacterium rhodesiae (Prokaryotes > Bacteria > Actinomycetota > Mycolicibacterium)
Genes are placed on KEGG's reference pathway by orthology. The organism may not use every step.
Class: Genetic Information Processing > Replication and repair

## Genes
* MycrhN_3419: transcription-repair coupling factor Mfd [K03723; EC 5.6.2.4]
* MycrhN_1207: Excinuclease ATPase subunit [K03701]
* MycrhN_4632: excinuclease ABC, A subunit [K03701]
* MycrhN_4615: excinuclease ABC, B subunit [K03702]
* MycrhN_5341: excinuclease ABC, C subunit [K03703]
* MycrhN_0338: DNA/RNA helicase, superfamily I [K03657; EC 5.6.2.4]
* MycrhN_0343: DNA/RNA helicase, superfamily I [K03657; EC 5.6.2.4]
* MycrhN_0901: DNA/RNA helicase, superfamily I [K03657; EC 5.6.2.4]
* MycrhN_3312: ATP-dependent DNA helicase PcrA [K03657; EC 5.6.2.4]
* MycrhN_4608: DNA polymerase I [K02335; EC 2.7.7.7]
* MycrhN_5940: DNA ligase, NAD-dependent [K01972; EC 6.5.1.2]
* MycrhN_2625: DNA/RNA helicase, superfamily II [K10843; EC 5.6.2.4]
